TRNA-queuosine biosynthesis in Thiomicrospira aerophila AL3

Class: tRNA modification. Proteins placed by automatic annotation (unreviewed entries).

Member: preQ1 synthase (EC 1.7.1.13). Genes: queF (THIAE_10295, W0DYM9)
  7-aminomethyl-7-carbaguanine + 2 NADP(+) = 7-cyano-7-carbaguanine + 2 NADPH + 3 H(+) [RHEA:13409]
Member: tRNA-guanosine(34) preQ1 transglycosylase (EC 2.4.2.29). Genes: tgt (THIAE_03915, W0DUT4)
  7-aminomethyl-7-carbaguanine + guanosine(34) in tRNA = 7-aminomethyl-7-carbaguanosine(34) in tRNA + guanine [RHEA:24104]
Member: S-adenosylmethionine:tRNA ribosyltransferase-isomerase (EC 2.4.99.17). Genes: queA (THIAE_03910, W0DRH3)
  7-aminomethyl-7-carbaguanosine(34) in tRNA + S-adenosyl-L-methionine = epoxyqueuosine(34) in tRNA + adenine + L-methionine + 2 H(+) [RHEA:32155]
Member: epoxyqueuosine reductase (EC 1.17.99.6). Genes: queG (THIAE_07110, W0DWA1)
  epoxyqueuosine(34) in tRNA + AH2 = queuosine(34) in tRNA + A + H2O [RHEA:32159]
